L-glutamate degradation via mesaconate pathway in Aspergillus transmontanensis

Class: Amino-acid degradation. Proteins placed by automatic annotation (unreviewed entries).

Sub-pathway: acetate and pyruvate from L-glutamate
Step 2 of 4: methylaspartate ammonia-lyase (EC 4.3.1.2). Genes: BDV41DRAFT_526993 (A0A5N6W9I0)
  (2S,3S)-3-methyl-L-aspartate = mesaconate + NH4(+) [RHEA:12829]
